Galactose metabolism - Silurus meridionalis (southern catfish)
KEGG pathway smeo00052
Organism: Silurus meridionalis (southern catfish) (Eukaryotes > Animals > Fishes > Siluriformes)
Projected from a reference pathway through KEGG orthologs, so not all of it need apply to this organism.
Class: Metabolism > Carbohydrate metabolism

Galactose degradation, Leloir pathway, galactose => alpha-D-glucose-1P (module M00632, complete in this genome)
1. D-Galactose <=> alpha-D-Galactose (R10619, EC 5.1.3.3). Catalysed by aldose 1-epimerase: galm (124400359).
2. alpha-D-Galactose => alpha-D-Galactose 1-phosphate. ATP + alpha-D-Galactose <=> ADP + alpha-D-Galactose 1-phosphate (R01092, EC 2.7.1.6). Catalysed by galactokinase: galk1 (124388825).
3. alpha-D-Galactose 1-phosphate + UDP-glucose <=> UDP-alpha-D-galactose + D-Glucose 1-phosphate. UDP-glucose + alpha-D-Galactose 1-phosphate <=> D-Glucose 1-phosphate + UDP-alpha-D-galactose (R00955, EC 2.7.7.12). Catalysed by UDPglucose--hexose-1-phosphate uridylyltransferase: galt (124393163).
4. UDP-alpha-D-galactose <=> UDP-glucose. UDP-glucose <=> UDP-alpha-D-galactose (R00291, EC 5.1.3.2). Catalysed by UDP-glucose 4-epimerase: gale (124390395).

Further reactions
- D-Galactose <=> Galactitol. D-Galactose + NADH + H+ <=> Galactitol + NAD+ (R01093, EC 1.1.1.21). Catalysed by aldehyde reductase: 124400938.
- D-Tagatose 6-phosphate <=> D-Tagatose 1,6-bisphosphate. D-Tagatose 6-phosphate + ATP <=> D-Tagatose 1,6-bisphosphate + ADP (R03236, EC 2.7.1.11). Catalysed by 6-phosphofructokinase 1: pfkla (124382822), pfkpa (124383982), pfklb (124391414).
- D-Tagatose 6-phosphate <=> D-Tagatose 1,6-bisphosphate. CTP + D-Tagatose 6-phosphate <=> CDP + D-Tagatose 1,6-bisphosphate (R03237, EC 2.7.1.11). Catalysed by 6-phosphofructokinase 1: pfkla, pfkpa, pfklb.
- D-Tagatose 6-phosphate <=> D-Tagatose 1,6-bisphosphate. UTP + D-Tagatose 6-phosphate <=> UDP + D-Tagatose 1,6-bisphosphate (R03238, EC 2.7.1.11). Catalysed by 6-phosphofructokinase 1: pfkla, pfkpa, pfklb.
- D-Tagatose 6-phosphate <=> D-Tagatose 1,6-bisphosphate. ITP + D-Tagatose 6-phosphate <=> IDP + D-Tagatose 1,6-bisphosphate (R03239, EC 2.7.1.11). Catalysed by 6-phosphofructokinase 1: pfkla, pfkpa, pfklb.
- D-Galactose <=> Galactitol. D-Galactose + NADPH + H+ <=> Galactitol + NADP+ (R01095, EC 1.1.1.21). Catalysed by aldehyde reductase: 124400938.
- UDP-alpha-D-galactose => Lactose. UDP-alpha-D-galactose + D-Glucose <=> UDP + Lactose (R00503, EC 2.4.1.22). Catalysed by beta-1,4-galactosyltransferase 1: 124381523, b4galt1l (124396963); beta-1,4-galactosyltransferase 2: b4galt2 (124387942).
- Lactose => alpha-D-Glucose + D-Galactose. Lactose + H2O <=> alpha-D-Glucose + D-Galactose (R01678, EC 3.2.1.108, 3.2.1.23). Catalysed by lactase-phlorizin hydrolase: 124380192; beta-galactosidase: glb1 (124381095).
- alpha-D-Glucose <=> alpha-D-Glucose 6-phosphate. ATP + alpha-D-Glucose <=> ADP + alpha-D-Glucose 6-phosphate (R01786, EC 2.7.1.1, 2.7.1.2). Catalysed by hexokinase: hk1 (124375821), hkdc1 (124375835), hk2 (124380564); glucokinase: gck (124399852).
- alpha-D-Glucose 6-phosphate <=> alpha-D-Glucose. alpha-D-Glucose 6-phosphate + H2O <=> alpha-D-Glucose + Orthophosphate (R01788, EC 3.1.3.9). Catalysed by glucose-6-phosphatase: g6pc1a.2 (124388620), g6pc3 (124388895), g6pc1a.1 (124389409).
- Sucrose => D-Glucose + D-Fructose. Sucrose + H2O <=> D-Fructose + D-Glucose (R00801, EC 3.2.1.20). Catalysed by maltase-glucoamylase: si (124395712); lysosomal alpha-glucosidase: gaa2 (124377868), gaa (124396615); neutral alpha-glucosidase C: ganc (124390459).
- D-Glucose 1-phosphate <=> UDP-glucose. UTP + D-Glucose 1-phosphate <=> Diphosphate + UDP-glucose (R00289, EC 2.7.7.9). Catalysed by UTP--glucose-1-phosphate uridylyltransferase: ugp2a (124377860), ugp2b (124389904).
- D-Glucose 1-phosphate <=> alpha-D-Glucose 6-phosphate (R00959, EC 5.4.2.2). Catalysed by phosphoglucomutase: 124388096, pgm1 (124391716); phosphoglucomutase / phosphopentomutase: pgm2 (124381681).

Modules complete in this genome
- Galactose degradation, Leloir pathway, galactose => alpha-D-glucose-1P (M00632)
- UDP-Gal biosynthesis, Gal => UDP-Gal (M00554)
